Tricarboxylic acid cycle in Propionispora vibrioides

Class: Carbohydrate metabolism. Proteins placed by automatic annotation (unreviewed entries).

Sub-pathway: (S)-malate from fumarate
Step 1 of 1: fumarate hydratase (EC 4.2.1.2). Genes: fumC (SAMN04490178_10223, A0A1H8PMY6)
  (S)-malate = fumarate + H2O [RHEA:12460]

Sub-pathway: isocitrate from oxaloacetate
Step 1 of 2: citrate synthase (unknown stereospecificity) (EC 2.3.3.16); citrate (Si)-synthase (EC 2.3.3.1). Genes: SAMN04490178_11750 (A0A1H8WQY4)
  oxaloacetate + acetyl-CoA + H2O = citrate + CoA + H(+) [RHEA:16845]

Not placed at a step:
Other members. Genes: SAMN04490178_11751 (A0A1H8WRJ1)
